MapMan bin: Amino acid metabolism > amino acid degradation > gamma-aminobutyrate (GABA)
Species: Zea mays
Database: MapMan bin assignment (MapMan store resource 537)
Identifier: 4.6.2
Parent bin: Amino acid metabolism > amino acid degradation
Child terms with annotated genes: Amino acid metabolism > amino acid degradation > gamma-aminobutyrate (GABA) > gamma-aminobutyric acid pyruvate transaminase (3); Amino acid metabolism > amino acid degradation > gamma-aminobutyrate (GABA) > succinate formation (1); Amino acid metabolism > amino acid degradation > gamma-aminobutyrate (GABA) > gamma-hydroxybutyrate formation (2)

Amino acid metabolism > amino acid degradation > gamma-aminobutyrate (GABA) > gamma-aminobutyric acid pyruvate transaminase (3):
LOC100282236 LOC100286148 LOC103645944

Amino acid metabolism > amino acid degradation > gamma-aminobutyrate (GABA) > succinate formation (1):
LOC100284047

Amino acid metabolism > amino acid degradation > gamma-aminobutyrate (GABA) > gamma-hydroxybutyrate formation (2):
LOC100282207 LOC103651518
